MapMan bin: Solute transport > carrier-mediated transport > TOC superfamily > transport protein (TSUP)
Species: Capsicum annuum
Database: MapMan bin assignment (PLAZA 5.0)
Identifier: 24.2.6.2
Parent bin: Solute transport > carrier-mediated transport > TOC superfamily

Genes assigned to this bin (8):
CAN.G144.10, CAN.G21.28, CAN.G309.80, CAN.G358.105, CAN.G438.15, CAN.G569.60, CAN.G783.5, CAN.G824.53
